Organism: Chlamydomonas reinhardtii

Inferred computationally, by protein orthology, from the curated rice pathway; names of forms and residue numbers follow that pathway's proteins.

Steps in order:

Step 1. acetolactate synthase
2 PYR -> 2-acetolactate + CO2
Takes place in: cytosol
Catalyst: acetolactate synthase, acetolactate synthase activity (EC 2.2.1.6)
Where:
  PYR = pyruvate
  2-acetolactate = (2S)-2-hydroxy-2-methyl-3-oxobutanoic acid
  acetolactate synthase = any of CHLRE_09g386758v5, CHLRE_03g165700v5
Leads to: step 2

Step 2. ketol-acid reductoisomerase
2-acetolactate + NADPH + H+ -> 2,3-dihydroxy-isovalerate + NADP+
Takes place in: cytosol
Catalyst: CHLRE_10g434750v5, ketol-acid reductoisomerase activity (EC 1.1.1.86)
Where:
  2,3-dihydroxy-isovalerate = (R)-2,3-dihydroxy-3-methylbutanoic acid
Leads to: step 3

Step 3. dihydroxy-acid dehydratase
2,3-dihydroxy-isovalerate -> H2O + KIV
Takes place in: cytosol
Catalyst: CHLRE_03g206600v5, dihydroxy-acid dehydratase activity (EC 4.2.1.9)
Where:
  KIV = 3-methyl-2-oxobutanoate
Leads to: step 4
Leads on, in another pathway, to: 2-isopropylmalate synthase; Branched-chain amino acid aminotransferase

Step 4. branched-chain amino acid aminotransferase - reverse
L-Glu + KIV -> L-Val + 2OG
Takes place in: cytosol
Where:
  L-Glu = L-glutamate(1-)
  L-Val = L-valine zwitterion
  2OG = 2-oxoglutarate(2-)

Members (4): CHLRE_03g165700v5, CHLRE_03g206600v5, CHLRE_09g386758v5, CHLRE_10g434750v5

These steps make up the pathway: Valine biosynthesis
Plant Reactome R-CRE-1119600; GO: L-valine biosynthetic process (GO:0009099)

Parent pathway: Amino acid biosynthesis